One subsystem of EMBL GEMs Lewinella cohaerens DSM 23179, a genome-scale metabolic model of Lewinella cohaerens DSM 23179: 6 reactions and 4 genes.
The model file names no subsystems; reactions are grouped by the subsystem or pathway that their identifiers have in BiGG, VMH, KEGG or MetaCyc, so a group may be only a fragment of its pathway.

reaction | equation | compartment | EC | gene rule | PMID
4 Hydroxyphenylpyruvateoxygen oxidoreductase | 3-(4-Hydroxyphenyl)pyruvate + O2 -> CO2 + Homogentisate | cytosol | 1.13.11.27 | WP_020538265.1 | -
Homogentisateoxygen 1 2 oxidoreductase  decyclizing | O2 + Homogentisate -> H+ + 4 Maleylacetoacetate | cytosol | 1.13.11.5 | WP_020537526.1 | -
Maleylacetoacetate isomerase | 4 Maleylacetoacetate -> 4 Fumarylacetoacetate | cytosol | 5.2.1.2 | - | -
Fumarylacetoacetase | H2O + 4 Fumarylacetoacetate -> Acetoacetate + Fumarate + H+ | cytosol | 3.7.1.2 | WP_020537528.1 | -
2-hydroxyhepta-2,4-diene-1,7-dioate isomerase | 2-Hydroxyhepta-2-4-dienedioate <-> 2-Oxohept-3-ene-1,7-dioate | cytosol | - | WP_020537814.1 | -
2-oxo-hept-3-ene-1,7-dioate hydratase | H2O + 2-Oxohept-3-ene-1,7-dioate -> 2,4-Dihydroxyhept-2-enedioate | cytosol | 4.2.1.- | - | -

Subsystem: Tyrosine metabolism